EMBL GEMs Chryseobacterium daeguense DSM 19388: Oxidative Phosphorylation
Organism: Chryseobacterium daeguense DSM 19388
14 reactions and 12 genes.
The model file names no subsystems; reactions are grouped by the subsystem or pathway that their identifiers have in BiGG, VMH, KEGG or MetaCyc, so a group may be only a fragment of its pathway.

- ATP [cytosol] + H2O [cytosol] + Calcium [extracellular space] → ADP [cytosol] + Calcium [cytosol] + H+ [cytosol] + Phosphate [cytosol]. Calcium transport via ABC system (EC 3.6.3.8), encoded by WP_027380720.1.
- Ubiquinone-8 [cytosol] + D-Glucose [periplasm] + H2O [periplasm] → Ubiquinol-8 [cytosol] + D-Gluconate [periplasm] + H+ [periplasm]. Glucose dehydrogenase (ubiquinone-8 as acceptor) (periplasm), encoded by WP_027378753.1.
- L-Lactate + Ubiquinone-8 → Pyruvate + Ubiquinol-8 in the cytosol. L-Lactate dehydrogenase (ubiquinone) (EC 1.1.2.3), encoded by WP_027378962.1.
- H2O + Pyruvate + Ubiquinone-8 → Acetate + CO2 + Ubiquinol-8 in the cytosol. Pyruvate oxidase, encoded by WP_027378772.1.
- L-Lactate + Menaquinone 8 → Menaquinol 8 + Pyruvate in the cytosol. L-Lactate dehydrogenase (menaquinone) (EC 1.1.2.3), encoded by WP_027378962.1.
- H+ + Menaquinone 8 + NADH → Menaquinol 8 + NAD+ in the cytosol. NADH dehydrogenase (menaquinone-8 & 0 protons), encoded by WP_027379321.1.
- H+ + NADH + Ubiquinone-8 → NAD+ + Ubiquinol-8 in the cytosol. NADH dehydrogenase (ubiquinone-8 ), encoded by WP_027379321.1.
- H+ + NADPH + Ubiquinone-8 → NADP+ + Ubiquinol-8 in the cytosol. NADPH Quinone Reductase (Ubiquinone-8), encoded by WP_027379220.1.
- H+ + Menaquinone 8 + NADPH → Menaquinol 8 + NADP+ in the cytosol. NADPH Quinone Reductase (Menaquinone-8), encoded by WP_027379220.1.
- H+ + NADPH + Oxidized thioredoxin → NADP+ + Reduced thioredoxin in the cytosol. Thioredoxin reductase (NADPH) (EC 1.8.1.9), encoded by WP_027378548.1 or WP_027379260.1 or WP_027380588.1 or WP_027380945.1 or WP_034752053.1 or (WP_027379107.1 and WP_034752053.1) or (WP_027380588.1 and WP_034752053.1).
- 2-Demethylmenaquinol 8 [cytosol] + Dimethyl sulfoxide [extracellular space] → 2-Demethylmenaquinone 8 [cytosol] + Dimethyl sulfide [extracellular space] + H2O [extracellular space]. Dimethyl sulfoxide reductase (Demethylmenaquinol 8), no gene assigned.
- 2-Demethylmenaquinone 8 + H+ + NADH → 2-Demethylmenaquinol 8 + NAD+ in the cytosol. NADH dehydrogenase (demethylmenaquinone-8 & 0 protons), encoded by WP_027379321.1.
- 2-Demethylmenaquinol 8 [cytosol] + 2 H+ [periplasm] + Thiosulfate [periplasm] → 2-Demethylmenaquinone 8 [cytosol] + 2 H+ [cytosol] + Hydrogen sulfide [periplasm] + Sulfite [periplasm]. Thiosulfate Dehydrogenase Demethylmenaquinol 8  periplasm, no gene assigned.
- 2-Demethylmenaquinone 8 + H+ + NADPH → 2-Demethylmenaquinol 8 + NADP+ in the cytosol. NADPH Quinone Reductase (2-Demethylmenaquinone-8), encoded by WP_027379220.1.